A KEGG organism pathway
Organism: Felis catus (domestic cat) (Eukaryotes > Animals > Mammals > Carnivora)
Projected from a reference pathway through KEGG orthologs, so not all of it need apply to this organism.

## Interactions and regulation (reference wiring, genes placed by orthology)
Key: -> activation, -| inhibition, => induced expression, =| repressed expression, --- binding, -+- dissociation, ..> indirect effect, -/- lost interaction, ... state change.
SORBS1 --- FLOT2/FLOT1
RAPGEF1 --- CBL/CBLB
RAPGEF1 -> RHOQ
CRKL/CRK -> RHOQ
EXOC7 --- RHOQ
EXOC7 ..> SLC2A4
SLC2A4 is linked to D-Glucose (relation type not given)
TRIP10 --- RHOQ
TRIP10 ..> SLC2A4
SOCS1 group (SOCS1, SOCS2, SOCS3, SOCS4) -| INSR (dephosphorylation)
INSR -> SH2B2; CBL/CBLB; SHC1 group (SHC1, SHC2, SHC3, SHC4); IRS1 group (IRS1, IRS2, IRS3, IRS4) (phosphorylation)
SH2B2 -> CBL/CBLB (inhibition)
IRS1 group -> GRB2; PIK3CB group (PIK3CB, PIK3CD, PIK3CA, PIK3R1, PIK3R3, PIK3R2)
PIK3CB group -> PRKCZ/PRKCI; PDPK1; the complex of RPTOR + MTOR via Phosphatidylinositol-3,4,5-trisphosphate
PRKCZ/PRKCI -> SLC2A4 (indirect effect)
PRKCZ/PRKCI ..> SREBF1
SREBF1 -> ACACA/ACACB; FASN; PKLR; HK3 group (HK3, HK2, HKDC1, HK1, GCK) (indirect effect)
PDPK1 -> AKT2/AKT1/AKT3; RPS6KB2/RPS6KB1 (phosphorylation)
PDPK1 -> PRKCZ/PRKCI (phosphorylation)
AKT2/AKT1/AKT3 -> PDE3B; the complex of RPTOR + MTOR (phosphorylation)
AKT2/AKT1/AKT3 -| FOXO1; GSK3B; BAD; TSC2 (phosphorylation)
AKT2/AKT1/AKT3 ..> PPP1CB group (PPP1CB, PPP1CC, PPP1CA, PPP1R3C, PPP1R3A, PPP1R3D, PPP1R3B, PPP1R3E, PPP1R3F); SLC2A4
GSK3B -| GYS2/GYS1 (phosphorylation)
GYS2/GYS1 -> Starch
FOXO1 -+- PPARGC1A
FOXO1 => G6PC2/G6PC3/G6PC1; FBP2/FBP1; PCK1/PCK2
PPP1CB group -| PHKG1 group (PHKG1, PHKG2, CALM2, CALML6, CALM3, CALM1, CALML4, PHKB, PHKA1, PHKA2, 101097703 [CALM], 101099307 [CALM], 102902667 [CALM]) (dephosphorylation)
PPP1CB group -> GYS2/GYS1 (dephosphorylation)
PHKG1 group -> PYGL/PYGB/PYGM (phosphorylation)
PYGL/PYGB/PYGM -| Starch
PDE3B -| 3',5'-Cyclic AMP
3',5'-Cyclic AMP -> PRKACA group (PRKACA, PRKACB, PRKAR2B, PRKAR1B, PRKAR1A, PRKAR2A)
PRKACA group -> LIPE (phosphorylation)
the complex of RPTOR + MTOR -> RPS6KB2/RPS6KB1 (phosphorylation)
the complex of RPTOR + MTOR -| EIF4EBP1 (phosphorylation)
EIF4EBP1 -| EIF4E/EIF4E1B/EIF4E2
RPS6KB2/RPS6KB1 -> RPS6/101080351 [RP-S6e]
GRB2 -> SOS2/SOS1
SOS2/SOS1 -> HRAS/KRAS/NRAS
HRAS/KRAS/NRAS -> BRAF/RAF1/ARAF
BRAF/RAF1/ARAF -> MAP2K1/MAP2K2 (phosphorylation)
MAP2K1/MAP2K2 -> MAPK1/MAPK3 (phosphorylation)
MAPK1/MAPK3 -> MKNK1/MKNK2; ELK1 (phosphorylation)
MKNK1/MKNK2 -> EIF4E/EIF4E1B/EIF4E2 (phosphorylation)
SHC1 group -> GRB2
PTPN1 -| INSR; IRS1 group (dephosphorylation)
INPPL1 -| Phosphatidylinositol-3,4,5-trisphosphate
INPP5A -| Phosphatidylinositol-3,4,5-trisphosphate
PRKAA1 group (PRKAA1, PRKAA2, PRKAB2, PRKAB1, PRKAG3, PRKAG1, PRKAG2) -| ACACA/ACACB (phosphorylation)
INS -> INSR
MAPK9/MAPK8/MAPK10 -| IRS1 group (phosphorylation)
IKBKB -| IRS1 group (phosphorylation)
PTPRF -| INSR; IRS1 group (dephosphorylation)
PTPRF ..> SHC1 group
the complex of TSC2 + TSC1 -| RHEB
RHEB -> the complex of RPTOR + MTOR

## Genes
GCK (100037406): glucokinase [K12407; EC 2.7.1.2]
INSR (100127108): insulin receptor isoform X1 [K04527; EC 2.7.10.1]
IKBKB (100142682): inhibitor of nuclear factor kappa-B kinase subunit beta isoform X2 [K07209; EC 2.7.11.10]
FASN (100270775): fatty acid synthase [K00665; EC 2.3.1.85]
PIK3R1 (100271864): phosphatidylinositol 3-kinase regulatory subunit alpha isoform X3 [K02649]
AKT2 (100499544): RAC-beta serine/threonine-protein kinase isoform X1 [K04456; EC 2.7.11.1]
101080351: small subunit ribosomal protein S6e [K02991]
HK3 (101080358): hexokinase-3 [K00844; EC 2.7.1.1]
EIF4E (101080377): eukaryotic translation initiation factor 4E isoform X2 [K03259]
SOCS4 (101080974): suppressor of cytokine signaling 4 [K04697]
SOCS2 (101080980): suppressor of cytokine signaling 2 [K04695]
PRKAR2B (101081127): cAMP-dependent protein kinase type II-beta regulatory subunit isoform X2 [K04739]
PHKG1 (101081184): phosphorylase b kinase gamma catalytic chain, skeletal muscle/heart isoform [K00871; EC 2.7.11.19]
PTPRF (101081238): receptor-type tyrosine-protein phosphatase F isoform X1 [K05695; EC 3.1.3.48]
MAP2K1 (101081387): dual specificity mitogen-activated protein kinase kinase 1 isoform X2 [K04368; EC 2.7.12.2]
CALM2 (101081534): calmodulin-2 [K02183]
GSK3B (101081660): glycogen synthase kinase-3 beta isoform X2 [K03083; EC 2.7.11.26]
PPARGC1A (101081802): peroxisome proliferator-activated receptor gamma coactivator 1-alpha isoform X3 [K07202]
SOCS3 (101081846): suppressor of cytokine signaling 3 [K04696]
MKNK1 (101082505): MAP kinase-interacting serine/threonine-protein kinase 1 isoform X3 [K04372; EC 2.7.11.1]
TSC2 (101082969): LOW QUALITY PROTEIN: tuberin [K07207]
INPP5A (101083037): type I inositol 1,4,5-trisphosphate 5-phosphatase isoform X2 [K01106; EC 3.1.3.56]
ACACA (101083046): acetyl-CoA carboxylase 1 isoform X6 [K11262; EC 6.4.1.2, 6.3.4.14, 2.1.3.15]
RHEB (101083160): GTP-binding protein Rheb [K07208]
SHC2 (101083489): SHC-transforming protein 2 isoform X1 [K17447]
EXOC7 (101083815): exocyst complex component 7 isoform X5 [K07195]
PPP1R3C (101084485): protein phosphatase 1 regulatory subunit 3C [K07189]
FBP2 (101084578): fructose-1,6-bisphosphatase isozyme 2 [K03841; EC 3.1.3.11]
PPP1R3F (101084601): protein phosphatase 1 regulatory subunit 3F [K17453]
MAPK9 (101084765): mitogen-activated protein kinase 9 isoform X1 [K04440; EC 2.7.11.24]
FBP1 (101084832): fructose-1,6-bisphosphatase 1 [K03841; EC 3.1.3.11]
PPP1R3A (101084864): protein phosphatase 1 regulatory subunit 3A [K07189]
CRKL (101084908): crk-like protein [K04438]
PRKAR1B (101085259): cAMP-dependent protein kinase type I-beta regulatory subunit isoform X2 [K04739]
G6PC2 (101085486): glucose-6-phosphatase 2 [K01084; EC 3.1.3.9]
CRK (101086100): adapter molecule crk isoform X1 [K04438]
RHOQ (101086645): rho-related GTP-binding protein RhoQ isoform X1 [K07194]
ACACB (101086680): acetyl-CoA carboxylase 2 isoform X1 [K01946; EC 6.4.1.2, 6.3.4.14, 2.1.3.15]
PPP1R3D (101086715): protein phosphatase 1 regulatory subunit 3D [K07189]
CALML6 (101086824): calmodulin-like protein 6 isoform X1 [K02183]
RPTOR (101086862): regulatory-associated protein of mTOR isoform X1 [K07204]
PRKCI (101087000): protein kinase C iota type [K06069; EC 2.7.11.13]
MKNK2 (101087206): MAP kinase-interacting serine/threonine-protein kinase 2 [K04372; EC 2.7.11.1]
IRS1 (101087257): insulin receptor substrate 1 [K16172]
SREBF1 (101087535): sterol regulatory element-binding protein 1 isoform X1 [K07197]
MAPK1 (101087614): mitogen-activated protein kinase 1 [K04371; EC 2.7.11.24]
PRKCZ (101087851): protein kinase C zeta type isoform X2 [K18952; EC 2.7.11.13]
AKT1 (101087931): RAC-alpha serine/threonine-protein kinase [K04456; EC 2.7.11.1]
MAPK3 (101087958): mitogen-activated protein kinase 3 [K04371; EC 2.7.11.24]
EIF4E1B (101088140): eukaryotic translation initiation factor 4E type 1B [K03259]
PKLR (101088459): pyruvate kinase PKLR isoform X1 [K12406; EC 2.7.1.40]
PPP1R3B (101088570): protein phosphatase 1 regulatory subunit 3B isoform X2 [K07189]
EIF4EBP1 (101088571): eukaryotic translation initiation factor 4E-binding protein 1 [K07205]
PRKAR1A (101088632): cAMP-dependent protein kinase type I-alpha regulatory subunit [K04739]
PHKB (101088635): phosphorylase b kinase regulatory subunit beta isoform X2 [K07190]
TRIP10 (101088727): cdc42-interacting protein 4 isoform X1 [K07196]
SOS2 (101088847): LOW QUALITY PROTEIN: son of sevenless homolog 2 [K03099]
PCK1 (101089256): LOW QUALITY PROTEIN: phosphoenolpyruvate carboxykinase, cytosolic [GTP] [K01596; EC 4.1.1.32]
HK2 (101089344): hexokinase-2 isoform X1 [K00844; EC 2.7.1.1]
PYGL (101089364): glycogen phosphorylase, liver form [K00688; EC 2.4.1.1]
ARAF (101089839): serine/threonine-protein kinase A-Raf [K08845; EC 2.7.11.1]
SORBS1 (101090050): sorbin and SH3 domain-containing protein 1 isoform X16 [K06086]
SH2B2 (101090410): SH2B adapter protein 2 isoform X3 [K07193]
PRKACA (101090494): cAMP-dependent protein kinase catalytic subunit alpha isoform X3 [K04345; EC 2.7.11.11]
CALM3 (101091063): calmodulin-3 isoform X1 [K02183]
PYGB (101091099): glycogen phosphorylase, brain form [K00688; EC 2.4.1.1]
MAPK8 (101091310): mitogen-activated protein kinase 8 isoform X1 [K04440; EC 2.7.11.24]
RPS6KB2 (101091812): ribosomal protein S6 kinase beta-2 isoform X3 [K04688; EC 2.7.11.1]
PIK3CB (101091892): LOW QUALITY PROTEIN: phosphatidylinositol 4,5-bisphosphate 3-kinase catalytic subunit beta isoform [K00922; EC 2.7.1.153]
GYS2 (101092123): glycogen [starch] synthase, liver isoform X1 [K00693; EC 2.4.1.11]
PRKAG3 (101092204): 5'-AMP-activated protein kinase subunit gamma-3 isoform X1 [K07200]
PRKAB2 (101092284): 5'-AMP-activated protein kinase subunit beta-2 isoform X2 [K07199]
BRAF (101092346): serine/threonine-protein kinase B-raf isoform X4 [K04365; EC 2.7.11.1]
RPS6KB1 (101092561): ribosomal protein S6 kinase beta-1 isoform X1 [K04688; EC 2.7.11.1]
PHKG2 (101092572): phosphorylase b kinase gamma catalytic chain, liver/testis isoform [K00871; EC 2.7.11.19]
AKT3 (101092818): RAC-gamma serine/threonine-protein kinase isoform X2 [K04456; EC 2.7.11.1]
SHC1 (101092911): LOW QUALITY PROTEIN: SHC-transforming protein 1 [K06279]
PPP1CB (101092932): serine/threonine-protein phosphatase PP1-beta catalytic subunit [K06269; EC 3.1.3.16]
IRS4 (101093251): insulin receptor substrate 4 [K17446]
PIK3R3 (101093286): phosphatidylinositol 3-kinase regulatory subunit gamma isoform X1 [K02649]
PIK3R2 (101093586): phosphatidylinositol 3-kinase regulatory subunit beta [K02649]
PRKAB1 (101094051): 5'-AMP-activated protein kinase subunit beta-1 [K07199]
PIK3CD (101094274): phosphatidylinositol 4,5-bisphosphate 3-kinase catalytic subunit delta isoform isoform X1 [K00922; EC 2.7.1.153]
HKDC1 (101094295): putative hexokinase HKDC1 [K00844; EC 2.7.1.1]
CALM1 (101094679): calmodulin-1 [K02183]
PRKAG1 (101094684): 5'-AMP-activated protein kinase subunit gamma-1 isoform X2 [K07200]
PDE3B (101094877): cGMP-inhibited 3',5'-cyclic phosphodiesterase B isoform X1 [K13296; EC 3.1.4.17]
SLC2A4 (101095139): solute carrier family 2, facilitated glucose transporter member 4 [K07191]
ELK1 (101095156): ETS domain-containing protein Elk-1 isoform X1 [K04375]
FLOT2 (101095208): flotillin-2 isoform X1 [K07192]
PRKACB (101095353): cAMP-dependent protein kinase catalytic subunit beta isoform X1 [K04345; EC 2.7.11.11]
PPP1R3E (101095500): protein phosphatase 1 regulatory subunit 3E [K07189]
INPPL1 (101095611): phosphatidylinositol 3,4,5-trisphosphate 5-phosphatase 2 isoform X1 [K15909; EC 3.1.3.86]
IRS2 (101095791): insulin receptor substrate 2 [K07187]
SHC3 (101095865): SHC-transforming protein 3 [K17448]
PRKAA1 (101095885): 5'-AMP-activated protein kinase catalytic subunit alpha-1 isoform X3 [K07198; EC 2.7.11.31]
PRKAA2 (101096000): 5'-AMP-activated protein kinase catalytic subunit alpha-2 isoform X1 [K07198; EC 2.7.11.31]
RAF1 (101096047): RAF proto-oncogene serine/threonine-protein kinase isoform X2 [K04366; EC 2.7.11.1]
FLOT1 (101096063): flotillin-1 isoform X1 [K07192]
CBL (101096508): E3 ubiquitin-protein ligase CBL [K04707; EC 2.3.2.27]
FOXO1 (101096628): forkhead box protein O1 [K07201]
PHKA1 (101096789): LOW QUALITY PROTEIN: phosphorylase b kinase regulatory subunit alpha, skeletal muscle isoform [K07190]
PIK3CA (101097413): phosphatidylinositol 4,5-bisphosphate 3-kinase catalytic subunit alpha isoform [K00922; EC 2.7.1.153]
101097703: calmodulin-alpha-like [K02183]
G6PC3 (101097770): glucose-6-phosphatase 3 isoform X1 [K01084; EC 3.1.3.9]
MTOR (101098152): serine/threonine-protein kinase mTOR isoform X1 [K07203; EC 2.7.11.1]
HK1 (101098403): hexokinase-1 isoform X2 [K00844; EC 2.7.1.1]
RPS6 (101098495): 40S ribosomal protein S6 [K02991]
SOS1 (101098862): son of sevenless homolog 1 isoform X1 [K03099]
PCK2 (101098874): phosphoenolpyruvate carboxykinase [GTP], mitochondrial isoform X1 [K01596; EC 4.1.1.32]
SHC4 (101099050): SHC-transforming protein 4 [K17449]
EIF4E2 (101099142): eukaryotic translation initiation factor 4E type 2 isoform X2 [K03259]
101099307: calmodulin-like protein 3 [K02183]
RAPGEF1 (101099507): rap guanine nucleotide exchange factor 1 isoform X1 [K06277]
PTPN1 (101099626): tyrosine-protein phosphatase non-receptor type 1 isoform X1 [K05696; EC 3.1.3.48]
GRB2 (101099916): growth factor receptor-bound protein 2 isoform X1 [K04364]
PRKAG2 (101100119): 5'-AMP-activated protein kinase subunit gamma-2 isoform X1 [K07200]
PHKA2 (101100185): phosphorylase b kinase regulatory subunit alpha, liver isoform isoform X1 [K07190]
PRKAR2A (101100190): cAMP-dependent protein kinase type II-alpha regulatory subunit [K04739]
CALML4 (101100214): calmodulin-like protein 4 isoform X1 [K02183]
MAP2K2 (101100281): dual specificity mitogen-activated protein kinase kinase 2 isoform X1 [K04369; EC 2.7.12.2]
IRS3 (101100432): insulin receptor substrate 1-like [K17445]
GYS1 (101100682): glycogen [starch] synthase, muscle [K00693; EC 2.4.1.11]
PYGM (101100836): glycogen phosphorylase, muscle form [K00688; EC 2.4.1.1]
PPP1CC (101100922): serine/threonine-protein phosphatase PP1-gamma catalytic subunit [K06269; EC 3.1.3.16]
MAPK10 (101101463): mitogen-activated protein kinase 10 isoform X1 [K04440; EC 2.7.11.24]
CBLB (101101498): E3 ubiquitin-protein ligase CBL-B isoform X1 [K22517; EC 2.3.2.27]
TSC1 (101101514): hamartin isoform X1 [K07206]
PDPK1 (101101686): 3-phosphoinositide-dependent protein kinase 1 isoform X2 [K06276; EC 2.7.11.1]
102902667: calmodulin-like [K02183]
PPP1CA (109492306): serine/threonine-protein phosphatase PP1-alpha catalytic subunit [K06269; EC 3.1.3.16]
SOCS1 (111558242): suppressor of cytokine signaling 1 [K04694]
INS (493804): insulin precursor [K04526]
G6PC1 (723970): glucose-6-phosphatase [K01084; EC 3.1.3.9]
HRAS (751103): GTPase HRas isoform X1 [K02833]
KRAS (751104): GTPase KRas [K07827]
NRAS (751105): GTPase NRas [K07828]
LIPE (751818): hormone-sensitive lipase isoform X2 [K07188; EC 3.1.1.79]
BAD (768269): bcl2-associated agonist of cell death [K02158]

## Compounds on the reference map, across all species
D-Glucose; Starch; 3',5'-Cyclic AMP; Phosphatidylinositol-3,4,5-trisphosphate

This pathway is Insulin signaling pathway - Felis catus (domestic cat).
KEGG pathway fca04910
Class: Organismal Systems > Endocrine system

Insulin binding to its receptor results in the tyrosine phosphorylation of insulin receptor substrates (IRS) by the insulin receptor tyrosine kinase (INSR). This allows association of IRSs with the regulatory subunit of phosphoinositide 3-kinase (PI3K). PI3K activates 3-phosphoinositide-dependent protein kinase 1 (PDK1), which activates Akt, a serine kinase. Akt in turn deactivates glycogen synthase kinase 3 (GSK-3), leading to activation of glycogen synthase (GYS) and thus glycogen synthesis. Activation of Akt also results in the translocation of GLUT4 vesicles from their intracellular pool to the plasma membrane, where they allow uptake of glucose into the cell. Akt also leads to mTOR-mediated activation of protein synthesis by eIF4 and p70S6K. The translocation of GLUT4 protein is also elicited through the CAP/Cbl/TC10 pathway, once Cbl is phosphorylated by INSR. Other signal transduction proteins interact with IRS including GRB2. GRB2 is part of the cascade including SOS, RAS, RAF and MEK that leads to activation of mitogen-activated protein kinase (MAPK) and mitogenic responses in the form of gene transcription. SHC is another substrate of INSR. When tyrosine phosphorylated, SHC associates with GRB2 and can thus activate the RAS/MAPK pathway independently of IRS-1.

## Related pathways
Glycolysis / Gluconeogenesis; Fatty acid biosynthesis; Starch and sucrose metabolism; MAPK signaling pathway; Phosphatidylinositol signaling system; Apoptosis

## References
Ogawa W and Kasuga M. [Mechanism of insulin action and diabetes mellitus] Seikagaku 75:1332-44 (2003)
Bevan P. Insulin signalling. J Cell Sci 114:1429-30 (2001)
Kanzaki M and Pessin JE. Insulin signaling: GLUT4 vesicles exit via the exocyst. Curr Biol 13:R574-6 (2003) doi:10.1016/S0960-9822(03)00478-0
Moodie SA et al. Identification of the APS protein as a novel insulin receptor substrate. J Biol Chem 274:11186-93 (1999) doi:10.1074/jbc.274.16.11186
Gual P et al. Positive and negative regulation of insulin signaling through IRS-1 phosphorylation. Biochimie 87:99-109 (2005) doi:10.1016/j.biochi.2004.10.019
Le Good JA et al. Protein kinase C isotypes controlled by phosphoinositide 3-kinase through the protein kinase PDK1. Science 281:2042-5 (1998) PMID:9748166
Saltiel AR and Kahn CR. Insulin signalling and the regulation of glucose and lipid metabolism. Nature 414:799-806 (2001) doi:10.1038/414799a
Inoki K et al. Dysregulation of the TSC-mTOR pathway in human disease. Nat Genet 37:19-24 (2005) doi:10.1038/ng1494
Ruggero D and Sonenberg N. The Akt of translational control. Oncogene 24:7426-34 (2005) doi:10.1038/sj.onc.1209098
Nave BT et al. Mammalian target of rapamycin is a direct target for protein kinase B: identification of a convergence point for opposing effects of insulin and amino-acid deficiency on protein translation. Biochem J 344 Pt 2:427-31 (1999) doi:10.1042/bj3440427
Pullen N et al. Phosphorylation and activation of p70s6k by PDK1. Science 279:707-10 (1998) PMID:9445476
Ogawa W et al. Role of binding proteins to IRS-1 in insulin signalling. Mol Cell Biochem 182:13-22 (1998) PMID:9609110
Ceresa BP and Pessin JE. Insulin regulation of the Ras activation/inactivation cycle. Mol Cell Biochem 182:23-9 (1998) PMID:9609111
Pollak MN et al. Insulin-like growth factors and neoplasia. Nat Rev Cancer 4:505-18 (2004) doi:10.1038/nrc1387
Datta SR et al. Akt phosphorylation of BAD couples survival signals to the cell-intrinsic death machinery. Cell 91:231-41 (1997) PMID:9346240
Ferre P and Foufelle F. SREBP-1c transcription factor and lipid homeostasis: clinical perspective. Horm Res 68:72-82 (2007) doi:10.1159/000100426
Raghow R et al. SREBPs: the crossroads of physiological and pathological lipid homeostasis. Trends Endocrinol Metab 19:65-73 (2008) doi:10.1016/j.tem.2007.10.009
Clement S et al. The lipid phosphatase SHIP2 controls insulin sensitivity. Nature 409:92-7 (2001) doi:10.1038/35051094
Backers K et al. The termination of PI3K signalling by SHIP1 and SHIP2 inositol 5-phosphatases. Adv Enzyme Regul 43:15-28 (2003) doi:10.1016/S0065-2571(02)00043-2
